Pathway: Amino sugar and nucleotide sugar metabolism - Mongoliitalea daihaiensis
KEGG pathway mda00520
Organism: Mongoliitalea daihaiensis (Prokaryotes > Bacteria > Bacteroidota > Mongoliitalea)
Projected from a reference pathway through KEGG orthologs, so not all of it need apply to this organism.
Class: Metabolism > Glycan biosynthesis and metabolism

UDP-GlcA/GalA biosynthesis, UDP-Glc => UDP-GlcA => UDP-GalA (module M00999, complete in this genome)
Step 1: UDP-glucose => UDP-glucuronate. UDP-glucose + H2O + 2 NAD+ <=> UDP-glucuronate + 2 NADH + 2 H+ (R00286, EC 1.1.1.22). Catalysed by UDPglucose 6-dehydrogenase: IPZ59_11070.
Step 2: UDP-glucuronate <=> UDP-D-galacturonate (R01385, EC 5.1.3.6). Catalysed by UDP-glucuronate 4-epimerase: IPZ59_12100.

UDP-MurNAc biosynthesis, Fru-6P => UDP-MurNAc (module M00995, partly present)
Step 1: D-Fructose 6-phosphate => D-Glucosamine 6-phosphate. L-Glutamine + D-Fructose 6-phosphate <=> L-Glutamate + D-Glucosamine 6-phosphate (R00768, EC 2.6.1.16). Catalysed by glutamine---fructose-6-phosphate transaminase (isomerizing): glmS (IPZ59_06465).
Step 2: D-Glucosamine 6-phosphate <=> alpha-D-Glucosamine 1-phosphate. Reaction R02060. No gene is listed for this step.
Step 3: alpha-D-Glucosamine 1-phosphate => N-Acetyl-alpha-D-glucosamine 1-phosphate. Reaction R05332. No gene is listed for this step.
Step 4: N-Acetyl-alpha-D-glucosamine 1-phosphate => UDP-N-acetyl-alpha-D-glucosamine. Reaction R00416. No gene is listed for this step.
Step 5: UDP-N-acetyl-alpha-D-glucosamine => UDP-N-acetyl-3-(1-carboxyvinyl)-D-glucosamine. Phosphoenolpyruvate + UDP-N-acetyl-alpha-D-glucosamine <=> UDP-N-acetyl-3-(1-carboxyvinyl)-D-glucosamine + Orthophosphate (R00660, EC 2.5.1.7). Catalysed by UDP-N-acetylglucosamine 1-carboxyvinyltransferase: murA (IPZ59_02545), IPZ59_11020.
Step 6: UDP-N-acetyl-3-(1-carboxyvinyl)-D-glucosamine => UDP-N-acetylmuramate. UDP-N-acetylmuramate + NAD+ <=> UDP-N-acetyl-3-(1-carboxyvinyl)-D-glucosamine + NADH + H+ (R03191, EC 1.3.1.98). Catalysed by UDP-N-acetylmuramate dehydrogenase: murB (IPZ59_11030), murB (IPZ59_15115). Alternatively: UDP-N-acetylmuramate + NADP+ <=> UDP-N-acetyl-3-(1-carboxyvinyl)-D-glucosamine + NADPH + H+ (R03192, EC 1.3.1.98). Catalysed by UDP-N-acetylmuramate dehydrogenase: murB.

UDP-Glc biosynthesis, Glc => UDP-Glc (module M00549, partly present)
Step 1: alpha-D-Glucose => alpha-D-Glucose 6-phosphate. ATP + alpha-D-Glucose <=> ADP + alpha-D-Glucose 6-phosphate (R01786, EC 2.7.1.2). Catalysed by glucokinase: IPZ59_09920, IPZ59_13765. Alternatively: Polyphosphate + alpha-D-Glucose <=> Polyphosphate + alpha-D-Glucose 6-phosphate (R02189, EC 2.7.1.63). Catalysed by polyphosphate glucokinase: IPZ59_13200.
Step 2: alpha-D-Glucose 6-phosphate <=> D-Glucose 1-phosphate. D-Glucose 1-phosphate <=> alpha-D-Glucose 6-phosphate (R00959, EC 5.4.2.2). Catalysed by phosphoglucomutase: IPZ59_15130.
Step 3: D-Glucose 1-phosphate <=> UDP-glucose. Reaction R00289. No gene is listed for this step.

GDP-Man biosynthesis, Man => GDP-Man (module M01015, partly present)
Step 1: D-Mannose => D-Mannose 6-phosphate. Reaction R01326. No gene is listed for this step.
Step 2: D-Mannose 6-phosphate <=> D-Mannose 1-phosphate (R01818, EC 5.4.2.8). Catalysed by phosphomannomutase: glmM (IPZ59_04440).
Step 3: D-Mannose 1-phosphate <=> GDP-mannose. GTP + D-Mannose 1-phosphate <=> Diphosphate + GDP-mannose (R00885, EC 2.7.7.13). Catalysed by mannose-1-phosphate guanylyltransferase: IPZ59_17220, IPZ59_17735.

Further reactions
* 1,6-Anhydro-N-acetyl-beta-muramate => N-Acetylmuramic acid 6-phosphate. ATP + 1,6-Anhydro-N-acetyl-beta-muramate + H2O <=> ADP + N-Acetylmuramic acid 6-phosphate (R12755, EC 2.7.1.170). Catalysed by anhydro-N-acetylmuramic acid kinase: IPZ59_07170.
* UDP-glucuronate => UDP-D-xylose. UDP-glucuronate <=> UDP-D-xylose + CO2 (R01384, EC 4.1.1.35). Catalysed by UDP-glucuronate decarboxylase: IPZ59_13580.
* alpha-D-Galactose => alpha-D-Galactose 1-phosphate. ATP + alpha-D-Galactose <=> ADP + alpha-D-Galactose 1-phosphate (R01092, EC 2.7.1.6). Catalysed by galactokinase: galK (IPZ59_03230).
* UDP-glucose <=> UDP-alpha-D-galactose (R00291, EC 5.1.3.2). Catalysed by UDP-glucose 4-epimerase: galE (IPZ59_13585).
* D-Glucosamine 6-phosphate => D-Fructose 6-phosphate. D-Glucosamine 6-phosphate + H2O <=> D-Fructose 6-phosphate + Ammonia (R00765, EC 3.5.99.6). Catalysed by glucosamine-6-phosphate deaminase: IPZ59_09925.
* UDP-N-acetyl-alpha-D-glucosamine <=> UDP-N-acetyl-D-mannosamine (R00420, EC 5.1.3.14). Catalysed by UDP-N-acetylglucosamine 2-epimerase (non-hydrolysing): wecB (IPZ59_06150).
* Chitobiose => N-Acetyl-D-glucosamine. Chitobiose + H2O <=> 2 N-Acetyl-D-glucosamine (R00022, EC 3.2.1.52). Catalysed by hexosaminidase: IPZ59_16180.
* N-Acetylmuramic acid 6-phosphate <=> N-Acetyl-D-glucosamine 6-phosphate. (R)-Lactate + N-Acetyl-D-glucosamine 6-phosphate <=> N-Acetylmuramic acid 6-phosphate + H2O (R08555, EC 4.2.1.126). Catalysed by N-acetylmuramic acid 6-phosphate etherase: murQ (IPZ59_05535), IPZ59_12745.
* alpha-D-Glucose 6-phosphate <=> beta-D-Fructose 6-phosphate (R02740, EC 5.3.1.9). Catalysed by glucose-6-phosphate isomerase: pgi (IPZ59_11140).
* alpha-D-Glucose 6-phosphate <=> D-Fructose 6-phosphate (R13199, EC 5.3.1.9). Catalysed by glucose-6-phosphate isomerase: pgi.
* D-Glucose 1-phosphate => dTDP-glucose. dTTP + D-Glucose 1-phosphate <=> Diphosphate + dTDP-glucose (R02328, EC 2.7.7.24). Catalysed by glucose-1-phosphate thymidylyltransferase: rfbA (IPZ59_11075).
* 1,4-beta-D-Xylan => D-Xylose. D-Xylose + 1,4-beta-D-Xylan <=> 1,4-beta-D-Xylan + H2O (R01433, EC 3.2.1.37). Catalysed by xylan 1,4-beta-xylosidase: IPZ59_00070.
* Arabinan => L-Arabinose. Arabinan + H2O <=> Arabinan + L-Arabinose (R01762, EC 3.2.1.55). Catalysed by arabinoxylan arabinofuranohydrolase: IPZ59_00045.
* D-Fructose => D-Fructose 6-phosphate. ATP + D-Fructose <=> ADP + D-Fructose 6-phosphate (R00760, EC 2.7.1.4). Catalysed by fructokinase: IPZ59_12840.

Modules complete in this genome
* UDP-GlcA/GalA biosynthesis, UDP-Glc => UDP-GlcA => UDP-GalA (M00999)
